A KEGG organism pathway
Organism: Neisseria zalophi (Prokaryotes > Bacteria > Betaproteobacteria > Neisseria)
The steps and any description are KEGG's general ones. This genome's genes are matched to them by orthology.
Only part of this genome's gene assignments is listed here.

## Interactions and regulation (reference wiring, genes placed by orthology)
D-Ribose activates rbsB.

## Genes
D0T92_04860: chemotaxis protein CheA [K03407; EC 2.7.13.3]
D0T92_04870: chemotaxis protein CheX [K03409]
rbsB (D0T92_04660): ribose transport system substrate-binding protein [K10439]

Name of this pathway: Bacterial chemotaxis - Neisseria zalophi
KEGG pathway nzl02030
Class: Cellular Processes > Cell motility
